# Redox homeostasis > ascorbate-based redox regulation > ascorbate metabolism > L-gulose and D-gluconorate biosynthesis pathways > L-gulono-1,4-lactone oxidase (GULLO)

Organism: Cucumis sativus
Source: MapMan bin assignment (MapMan store resource 536)

Genes assigned to this bin (1):
- csav3_3g007270

Identifier: 10.5.8.2.1
Parent bin: Redox homeostasis > ascorbate-based redox regulation > ascorbate metabolism > L-gulose and D-gluconorate biosynthesis pathways
